CDP-diacylglycerol biosynthesis in Fructilactobacillus lindneri DSM 20690 = JCM 11027

Class: Phospholipid metabolism. Proteins placed by automatic annotation (unreviewed entries).

Sub-pathway: CDP-diacylglycerol from sn-glycerol 3-phosphate
Step 3 of 3: phosphatidate cytidylyltransferase (EC 2.7.7.41). Genes: IV52_GL000321 (A0A0R2JU68)
  a 1,2-diacyl-sn-glycero-3-phosphate + CTP + H(+) = a CDP-1,2-diacyl-sn-glycerol + diphosphate [RHEA:16229]
